Lipid IV(A) biosynthesis in Flagellimonas pacifica

Class: Glycolipid biosynthesis. Proteins placed by automatic annotation (unreviewed entries).

Sub-pathway: lipid IV(A) from (3R)-3-hydroxytetradecanoyl-[acyl-carrier-protein] and UDP-N-acetyl-alpha-D-glucosamine
Step 2 of 6: UDP-3-O-acyl-N-acetylglucosamine deacetylase (EC 3.5.1.108); 3-hydroxyacyl-[acyl-carrier-protein] dehydratase (EC 4.2.1.59). Genes: fabZ (SAMN06265377_1664, A0A285MRQ4)
  a UDP-3-O-[(3R)-3-hydroxyacyl]-N-acetyl-alpha-D-glucosamine + H2O = a UDP-3-O-[(3R)-3-hydroxyacyl]-alpha-D-glucosamine + acetate [RHEA:67816]
  a (3R)-hydroxyacyl-[ACP] = a (2E)-enoyl-[ACP] + H2O [RHEA:13097]
Step 6 of 6: tetraacyldisaccharide 4'-kinase (EC 2.7.1.130). Genes: lpxK (SAMN06265377_3773, A0A285MXL2)
  a lipid A disaccharide + ATP = a lipid IVA + ADP + H(+) [RHEA:67840]
